Agmatine biosynthesis in Limnobaculum parvum

Class: Amine and polyamine biosynthesis. Proteins placed by automatic annotation (unreviewed entries).

Sub-pathway: agmatine from L-arginine
Step 1 of 1: arginine decarboxylase (EC 4.1.1.19). Genes: speA (HYN51_12795, A0A2Y9TZY7)
  L-arginine + H(+) = agmatine + CO2 [RHEA:17641]
